Organism: Flavobacterium alvei. Proteins placed by automatic annotation (unreviewed entries).

Sub-pathway: (S)-3-hydroxy-3-methylglutaryl-CoA from (R)-mevalonate
Step 1 of 1: hydroxymethylglutaryl-CoA reductase (EC 1.1.1.88). Genes: C3L50_07005 (A0A2S5ACW8)
  (R)-mevalonate + 2 NAD(+) + CoA = (3S)-3-hydroxy-3-methylglutaryl-CoA + 2 NADH + 2 H(+) [RHEA:14833]

Pathway: (R)-mevalonate degradation (metabolic intermediate metabolism) in Flavobacterium alvei.
